# Aminoacyl-tRNA biosynthesis - Erwinia rhapontici
KEGG pathway erp00970
Organism: Erwinia rhapontici (Prokaryotes > Bacteria > Enterobacteria > Erwinia)
Derived from the reference map by orthology, which does not show that the pathway is active here.
Class: Genetic Information Processing > Translation

Reactions
  L-Tyrosine => L-Tyrosyl-tRNA(Tyr). ATP + L-Tyrosine + tRNA(Tyr) <=> AMP + Diphosphate + L-Tyrosyl-tRNA(Tyr) (R02918, EC 6.1.1.1). Catalysed by tyrosyl-tRNA synthetase: tyrS (LJN55_10665).
  L-Alanine => L-Alanyl-tRNA. ATP + L-Alanine + tRNA(Ala) <=> AMP + Diphosphate + L-Alanyl-tRNA (R03038, EC 6.1.1.7). Catalysed by alanyl-tRNA synthetase: alaS (LJN55_17935).
  L-Arginine => L-Arginyl-tRNA(Arg). ATP + L-Arginine + tRNA(Arg) <=> AMP + Diphosphate + L-Arginyl-tRNA(Arg) (R03646, EC 6.1.1.19). Catalysed by arginyl-tRNA synthetase: argS (LJN55_13445).
  L-Asparagine => L-Asparaginyl-tRNA(Asn). ATP + L-Asparagine + tRNA(Asn) <=> AMP + Diphosphate + L-Asparaginyl-tRNA(Asn) (R03648, EC 6.1.1.22). Catalysed by asparaginyl-tRNA synthetase: asnS (LJN55_07595).
  L-Cysteine => L-Cysteinyl-tRNA(Cys). ATP + L-Cysteine + tRNA(Cys) <=> AMP + Diphosphate + L-Cysteinyl-tRNA(Cys) (R03650, EC 6.1.1.16). Catalysed by cysteinyl-tRNA synthetase: cysS (LJN55_05545).
  L-Glutamine => Glutaminyl-tRNA. ATP + L-Glutamine + tRNA(Gln) <=> AMP + Diphosphate + Glutaminyl-tRNA (R03652, EC 6.1.1.18). Catalysed by glutaminyl-tRNA synthetase: glnS (LJN55_06255).
  Glycine => Glycyl-tRNA(Gly). ATP + Glycine + tRNA(Gly) <=> AMP + Diphosphate + Glycyl-tRNA(Gly) (R03654, EC 6.1.1.14). Catalysed by glycyl-tRNA synthetase alpha chain: glyQ (LJN55_00265); glycyl-tRNA synthetase beta chain: glyS (LJN55_00260).
  L-Histidine => L-Histidyl-tRNA(His). ATP + L-Histidine + tRNA(His) <=> AMP + Diphosphate + L-Histidyl-tRNA(His) (R03655, EC 6.1.1.21). Catalysed by histidyl-tRNA synthetase: hisS (LJN55_17290).
  L-Isoleucine => L-Isoleucyl-tRNA(Ile). ATP + L-Isoleucine + tRNA(Ile) <=> AMP + Diphosphate + L-Isoleucyl-tRNA(Ile) (R03656, EC 6.1.1.5). Catalysed by isoleucyl-tRNA synthetase: ileS (LJN55_19645).
  L-Leucine => L-Leucyl-tRNA. ATP + L-Leucine + tRNA(Leu) <=> AMP + Diphosphate + L-Leucyl-tRNA (R03657, EC 6.1.1.4). Catalysed by leucyl-tRNA synthetase: leuS (LJN55_06135).
  L-Lysine => L-Lysyl-tRNA. ATP + L-Lysine + tRNA(Lys) <=> AMP + Diphosphate + L-Lysyl-tRNA (R03658, EC 6.1.1.6). Catalysed by lysyl-tRNA synthetase, class II: lysS (LJN55_18570).
  L-Methionine => L-Methionyl-tRNA. ATP + L-Methionine + tRNA(Met) <=> AMP + Diphosphate + L-Methionyl-tRNA (R03659, EC 6.1.1.10). Catalysed by methionyl-tRNA synthetase: metG (LJN55_15445).
  L-Methionyl-tRNA + 10-Formyltetrahydrofolate <=> Tetrahydrofolate + N-Formylmethionyl-tRNA (R03940, EC 2.1.2.9). Catalysed by methionyl-tRNA formyltransferase: fmt (LJN55_02195).
  L-Phenylalanine => L-Phenylalanyl-tRNA(Phe). ATP + L-Phenylalanine + tRNA(Phe) <=> AMP + Diphosphate + L-Phenylalanyl-tRNA(Phe) (R03660, EC 6.1.1.20). Catalysed by phenylalanyl-tRNA synthetase alpha chain: pheS (LJN55_10375); phenylalanyl-tRNA synthetase beta chain: pheT (LJN55_10380).
  L-Proline => L-Prolyl-tRNA(Pro). ATP + L-Proline + tRNA(Pro) <=> AMP + Diphosphate + L-Prolyl-tRNA(Pro) (R03661, EC 6.1.1.15). Catalysed by prolyl-tRNA synthetase: proS (LJN55_18725).
  L-Serine => L-Seryl-tRNA(Ser). ATP + L-Serine + tRNA(Ser) <=> AMP + Diphosphate + L-Seryl-tRNA(Ser) (R03662, EC 6.1.1.11). Catalysed by seryl-tRNA synthetase: serS (LJN55_07455).
  L-Threonine => L-Threonyl-tRNA(Thr). ATP + L-Threonine + tRNA(Thr) <=> AMP + Diphosphate + L-Threonyl-tRNA(Thr) (R03663, EC 6.1.1.3). Catalysed by threonyl-tRNA synthetase: thrS (LJN55_10350).
  L-Tryptophan => L-Tryptophanyl-tRNA(Trp). ATP + L-Tryptophan + tRNA(Trp) <=> AMP + Diphosphate + L-Tryptophanyl-tRNA(Trp) (R03664, EC 6.1.1.2). Catalysed by tryptophanyl-tRNA synthetase: trpS (LJN55_01835).
  L-Aspartate => L-Aspartyl-tRNA(Asp). tRNA(Asp) + L-Aspartate + ATP <=> L-Aspartyl-tRNA(Asp) + Diphosphate + AMP (R05577, EC 6.1.1.12). Catalysed by aspartyl-tRNA synthetase: aspS (LJN55_13390).
  L-Glutamate => L-Glutamyl-tRNA(Glu). tRNA(Glu) + L-Glutamate + ATP <=> L-Glutamyl-tRNA(Glu) + Diphosphate + AMP (R05578, EC 6.1.1.17). Catalysed by glutamyl-tRNA synthetase: gltX (LJN55_16780).
  L-Serine => L-Seryl-tRNA(Sec). ATP + L-Serine + tRNA(Sec) <=> AMP + Diphosphate + L-Seryl-tRNA(Sec) (R08218, EC 6.1.1.11). Catalysed by seryl-tRNA synthetase: serS.

Other genes on the map
  LJN55_09450: tRNA-Asn [K14220]
  LJN55_22265: tRNA-Asp [K14221]
  LJN55_07925: tRNA-Cys [K14222]
  LJN55_04105: tRNA-Phe [K14231]
  LJN55_12905: tRNA-Tyr [K14236]
